AGORA2 Abiotrophia defectiva ATCC 49176: Butanoate metabolism
Organism: Abiotrophia defectiva ATCC 49176
4 reactions and 3 genes.

1. R R butanediol dehydrogenase (BTDD_RR), EC 1.1.1.4
   R R 2 3 Butanediol + Nicotinamide adenine dinucleotide <=> (R)-Acetoin + proton + Nicotinamide adenine dinucleotide - reduced  (cytosol)
   Genes: 592010.4.peg.2475
   MetaNetX MNXR79587

2. malate decarboxylating oxidoreductase (decarboxylating) (MALDDH), EC 1.1.1.83
   D-Malate + Nicotinamide adenine dinucleotide => Carbon dioxide + Nicotinamide adenine dinucleotide - reduced + Pyruvate  (cytosol)
   Genes: 592010.4.peg.941 and 592010.4.peg.941
   MetaNetX MNXR3382

3. acetoacetyl-CoA reductase reversible (PHPB2i)
   Acetoacetyl-CoA + proton + Nicotinamide adenine dinucleotide phosphate - reduced => (S)-3-hydroxybutanoyl-CoA(4-) + Nicotinamide adenine dinucleotide phosphate  (cytosol)
   Genes: 592010.4.peg.1370

4. (S,S)-Butane-2,3-diol:NAD+ oxidoreductase (SBTDOX), EC 1.1.1.76
   (S,S)-2,3-Butanediol + Nicotinamide adenine dinucleotide <=> (S)-Acetoin + proton + Nicotinamide adenine dinucleotide - reduced  (cytosol)
   Genes: 592010.4.peg.2475
   MetaNetX MNXR7182

Genes: 592010.4.peg.2475, 592010.4.peg.941, 592010.4.peg.1370